Organism: Escherichia coli Nissle 1917
Source: ECOL316435-WGSCyc 22.0 (computationally predicted pathway/genome database)

Steps:
1. L-aspartate + ATP => L-aspartyl-4-phosphate + ADP (EC 2.7.2.4)
   enzyme: Aspartokinase, encoded by GNBM-4116, GNBM-3151, GNBM-3838
2. L-aspartyl-4-phosphate + NADPH + H+ => L-aspartate-semialdehyde + phosphate + NADP+ (EC 1.2.1.11)
   enzyme: Aspartate-semialdehyde dehydrogenase, encoded by GNBM-317, GNBM-3350
3. L-aspartate-semialdehyde + NAD(P)H + H+ => L-homoserine + NAD(P)+ (EC 1.1.1.3)
   enzyme: Aspartokinase, encoded by GNBM-4116, GNBM-3151

Genes (5): GNBM-4116, GNBM-3151, GNBM-3838, GNBM-317, GNBM-3350

This is the pathway homoserine biosynthesis

Identifier: HOMOSERSYN-PWY
Pathway class: Other Amino Acid Biosynthesis
Part of: superpathway of methionine biosynthesis (transsulfuration); homoserine and methionine biosynthesis; isoleucine biosynthesis I; threonine biosynthesis
Linked pathways: L-aspartate -> aspartate biosynthesis
Evidence: computational
